L-threonine degradation via oxydo-reductase pathway in Citrifermentans bremense

Class: Amino-acid degradation. Proteins placed by automatic annotation (unreviewed entries).

Sub-pathway: glycine from L-threonine
Step 1 of 2: L-threonine 3-dehydrogenase (EC 1.1.1.103). Genes: tdh (GEOBRER4_n0051, A0A6S6LVI6)
  L-threonine + NAD(+) = (2S)-2-amino-3-oxobutanoate + NADH + H(+) [RHEA:13161]
